Sulfur metabolism - Thermotoga petrophila RKU-10
KEGG pathway tnp00920
Organism: Thermotoga petrophila RKU-10 (Prokaryotes > Bacteria > Thermotogota > Thermotoga)
Projected from a reference pathway through KEGG orthologs, so not all of it need apply to this organism.
Class: Metabolism > Energy metabolism

Cysteine biosynthesis, serine => cysteine (module M00021, complete in this genome)
(1) L-Serine => O-Acetyl-L-serine. L-Serine + Acetyl-CoA <=> O-Acetyl-L-serine + CoA (R00586, EC 2.3.1.30). Catalysed by serine O-acetyltransferase: Tnap_0462.
(2) O-Acetyl-L-serine + Hydrogen sulfide => L-Cysteine. O-Acetyl-L-serine + Hydrogen sulfide <=> L-Cysteine + Acetate (R00897, EC 2.5.1.47). Catalysed by cysteine synthase: Tnap_0461.

Further reactions
  3'-Phosphoadenylyl sulfate => Adenylyl sulfate. 3'-Phosphoadenylyl sulfate + H2O <=> Adenylyl sulfate + Orthophosphate (R00508, EC 3.1.3.7). Catalysed by bifunctional oligoribonuclease and PAP phosphatase NrnA: Tnap_1212.
  L-Homoserine => O-Succinyl-L-homoserine. Succinyl-CoA + L-Homoserine <=> CoA + O-Succinyl-L-homoserine (R01777, EC 2.3.1.46). Catalysed by homoserine O-succinyltransferase/O-acetyltransferase: Tnap_0046.

Modules complete in this genome
  Cysteine biosynthesis, serine => cysteine (M00021)
